quercetin glycoside biosynthesis (Arabidopsis)

Organism: Zea mays CML103
Source: MaizeGDB_E2P2_CML103 E2P2 pathway table (computationally predicted pathway/genome database)

Identifier: PWY-5321
Pathway class: Flavonol Biosynthesis
Linked pathways: quercetin -> flavonol biosynthesis
Evidence in the reference record: experimental
References: PMID 17314094, 16794327, 12900416, 14697269, 16214386, 11960739, 16395586, 8528278, 9112784, 16939316, 10514319, 16097445, 16176136

Summary (from the reference record of this pathway):
General background: Flavonols such as quercetin and its glycosidic derivatives (this pathway) and kaempferol/kaempferol glycoside (compare kaempferol glycoside biosynthesis (Arabidopsis)) are the major flavonoids found in Arabidopsis thaliana [PMID 10514319] [PMID 16939316]. Metabolic mutants of Arabidopsis were found to express a different profile of flavonols emphasizing the value of metabolic profiling for the exploration of the underlying pathways. The occurrence of the two main flavonols kaempferol and quercetin is predominant in different tissues. Quercetin appears to be the main flavonoid in seeds and kaempferol is more prominent in flowers of Arabidopsis [PMID 9112784] [PMID 8528278]. Beside the glycosylated monomeric flavonols, dimers and oligomers of flavonols have been identified in Arabidopsis which again accumulate in a spatially and temporally controlled manner that is dependent of seed development and maturation of seeds [PMID 16395586]. The biological function of flavonoids including flavonols such as UV-protection, defense and resistance against biological and non-biological agents and interacting with plant hormones [PMID 11960739] has been investigated in depth. However, flavonols also have a significant impact on human health as that they are an important component of the daily diet. Flavonols are involved in the prevention of cancer and cardiovascular diseases that have attracted researchers to reveal the causal molecular principles [PMID 16176136] [PMID 16097445]. About the pathway: Glycosylation is one of the most widespread modifications of plant secondary metabolites that can alter properties and functions of the modified compound. 120 putative UDP-glucose: glycosyltransferases alone have been predicted from the genome of Arabidopsis but for only a few their molecular function has been verified experimentally [PMID 16214386]. The metabolic steps that generate glycosides of quercetin are catalyzed by enzymes that express broader substrate specificity and usually accept kaempferol and/or isorhamnetin to a comparable degree. In general, flavonols are preferred over flavones and flavanones [PMID 14697269] [PMID 12900416] matching the flavonoid composition found in Arabidopsis. The glycosyltransferases acting in Arabidopsis thaliana have been demonstrated to preferentially transport sugars to the 3-OH and 7-OH position of the C and the A-ring of the flavonol, respectively. The enzymes catalyzing the 3-O and 7-O-glucosylation have been purified from Arabidopsis [PMID 16794327] [PMID 14697269]. Quercetin and kaempferol-3-rhamnoside [PMID 12900416] as well as their 7-O-rhamnosylated derivatives [PMID 17314094] are the most abundant flavonols reported and the corresponding enzymes have been purified and characterized via functional genomic approaches just recently. The quercetin biosynthesis as displayed reflects the currently known enzymatic steps and the results of metabolic profiling [PMID 16939316] [PMID 16395586] but some of the enzymes catalyzing the formation of e.g. quercetin-3,5-diglucoside remain to be characterized.

Steps:
1. quercetin + UDP-α-D-glucose => quercetin 7-O-glucoside + UDP + H+ (EC 2.4.1.237; RXN-8264)
   no enzyme is linked to this step in the database
2. quercetin + UDP-α-D-glucose => UDP + quercetin-3-O-β-D-glucoside + H+ (EC 2.4.1.91; RXN1F-462)
   enzyme: flavonol 3-O-glucosyltransferase, encoded by Zm00021ab058260, Zm00021ab058300, Zm00021ab068620, Zm00021ab071370, Zm00021ab071390, Zm00021ab077210, Zm00021ab098510, Zm00021ab099230, Zm00021ab108290, Zm00021ab109090, Zm00021ab109100, Zm00021ab201910, Zm00021ab217550, Zm00021ab249250, Zm00021ab251490, Zm00021ab283240, Zm00021ab392210, Zm00021ab392220, Zm00021ab392230, Zm00021ab392290, Zm00021ab440130, Zm00021ab440620, Zm00021ab447720, Zm00021ab447730
3. quercetin-3-O-β-D-glucoside + UDP-α-D-glucose => quercetin-3-gentiobioside + UDP (EC 2.4.1; RXN-13797)
   no enzyme is linked to this step in the database
4. quercetin-3-gentiobioside + UDP-β-L-rhamnose => quercetin 3-O-gentiobioside-7-O-rhamnoside + UDP + H+ (EC 2.4.1; RXN-14012)
   no enzyme is linked to this step in the database
5. quercetin-3-O-β-D-glucoside + UDP-α-D-glucose => quercetin 3-O-sophoroside + UDP (EC 2.4.1.239; RXN-14000)
   no enzyme is linked to this step in the database
   follows step 2
6. quercetin 3-O-sophoroside + UDP-β-L-rhamnose => quercetin 3-O-rhamnosyl(1->2)glucoside-7-O-rhamnoside + UDP + H+ (EC 2.4.1; RXN-14011)
   no enzyme is linked to this step in the database
7. quercetin-3-O-β-D-glucoside + UDP-β-L-rhamnose => quercetin-3-O-glucoside-7-O-rhamnoside + UDP (EC 2.4.1; RXNQT-4161)
   no enzyme is linked to this step in the database
   follows step 2
8. quercetin + UDP-β-L-rhamnose => H+ + quercetin 3-O-rhamnoside + UDP (EC 2.4.1; RXN-8267)
   no enzyme is linked to this step in the database
   follows step 1
9. quercetin 3-O-rhamnoside + UDP-β-L-rhamnose => quercetin-3-rhamnoside-7-rhamnoside + UDP + H+ (EC 2.4.1; RXNQT-4162)
   no enzyme is linked to this step in the database
10. UDP-α-D-glucose + quercetin-3-O-β-D-glucoside => quercetin 3,7-O-diglucoside + UDP (EC 2.4.1; RXN-8271)
   no enzyme is linked to this step in the database
   follows step 2
11. UDP-α-D-glucose + quercetin 3-O-rhamnoside => quercetin 3-O-rhamnoside-7-O-glucoside + UDP (EC 2.4.1; RXN-8268)
   no enzyme is linked to this step in the database
   follows step 8
12. UDP-α-D-glucose + quercetin-3-O-β-D-glucoside => quercetin 3,5-O-diglucoside + UDP (EC 2.4.1; RXN-8265)
   no enzyme is linked to this step in the database
   follows step 2

Genes (24): Zm00021ab058260, Zm00021ab058300, Zm00021ab068620, Zm00021ab071370, Zm00021ab071390, Zm00021ab077210, Zm00021ab098510, Zm00021ab099230, Zm00021ab108290, Zm00021ab109090, Zm00021ab109100, Zm00021ab201910, Zm00021ab217550, Zm00021ab249250, Zm00021ab251490, Zm00021ab283240, Zm00021ab392210, Zm00021ab392220, Zm00021ab392230, Zm00021ab392290, Zm00021ab440130, Zm00021ab440620, Zm00021ab447720, Zm00021ab447730
